# Glyoxylate and dicarboxylate metabolism - Actinoplanes missouriensis
KEGG pathway ams00630
Organism: Actinoplanes missouriensis (Prokaryotes > Bacteria > Actinomycetota > Actinoplanes)
Projected from a reference pathway through KEGG orthologs, so not all of it need apply to this organism.
Class: Metabolism > Carbohydrate metabolism

## Glyoxylate cycle (module M00012, complete in this genome)
(1) Acetyl-CoA + Oxaloacetate <=> Citrate. Citrate + CoA <=> Acetyl-CoA + H2O + Oxaloacetate (R00351, EC 2.3.3.1). Catalysed by citrate synthase: AMIS_38370, AMIS_38380, AMIS_3890, AMIS_45810, AMIS_54330.
(2) Citrate <=> cis-Aconitate. Citrate <=> cis-Aconitate + H2O (R01325, EC 4.2.1.3). Catalysed by aconitate hydratase A / 2-methylisocitrate dehydratase: AMIS_16520.
(3) cis-Aconitate <=> Isocitrate. Isocitrate <=> cis-Aconitate + H2O (R01900, EC 4.2.1.3). Catalysed by aconitate hydratase A / 2-methylisocitrate dehydratase: AMIS_16520.
(4) Isocitrate => Glyoxylate. Isocitrate <=> Succinate + Glyoxylate (R00479, EC 4.1.3.1). Catalysed by isocitrate/methylisocitrate lyase: AMIS_52590.
(5) Acetyl-CoA + Glyoxylate <=> (S)-Malate. (S)-Malate + CoA <=> Acetyl-CoA + H2O + Glyoxylate (R00472, EC 2.3.3.9). Catalysed by malate synthase: AMIS_52600, AMIS_63770.
(6) (S)-Malate <=> Oxaloacetate. (S)-Malate + NAD+ <=> Oxaloacetate + NADH + H+ (R00342, EC 1.1.1.37). Catalysed by malate dehydrogenase: AMIS_33680.

## Propanoyl-CoA metabolism, propanoyl-CoA => succinyl-CoA (module M00741, partly present)
(1) Propanoyl-CoA => (S)-Methylmalonyl-CoA. ATP + Propanoyl-CoA + HCO3- <=> ADP + Orthophosphate + (S)-Methylmalonyl-CoA (R01859, EC 6.4.1.3). Catalysed by acetyl-CoA/propionyl-CoA/long-chain acyl-CoA carboxylase, biotin carboxylase, biotin carboxyl carrier protein: AMIS_74520; acetyl-CoA/propionyl-CoA carboxylase carboxyl transferase subunit: AMIS_13060; propionyl-CoA/long-chain acyl-CoA carboxylase carboxyl transferase subunit: AMIS_74440.
(2) (S)-Methylmalonyl-CoA => (R)-Methylmalonyl-CoA. (R)-Methylmalonyl-CoA <=> (S)-Methylmalonyl-CoA (R02765, EC 5.1.99.1). Catalysed by methylmalonyl-CoA/ethylmalonyl-CoA epimerase: AMIS_71690.
(3) (R)-Methylmalonyl-CoA <=> Succinyl-CoA (R00833, EC 5.4.99.2). Catalysed by methylmalonyl-CoA mutase, N-terminal domain: AMIS_74620.

## Further reactions
* Acetyl-CoA => Acetoacetyl-CoA. 2 Acetyl-CoA <=> CoA + Acetoacetyl-CoA (R00238, EC 2.3.1.9). Catalysed by acetyl-CoA C-acetyltransferase: AMIS_19400, AMIS_31070, AMIS_56270, AMIS_60610, AMIS_71680, AMIS_7750.
* (2S)-Ethylmalonyl-CoA <=> (2R)-Ethylmalonyl-CoA (R09979, EC 5.1.99.1). Catalysed by methylmalonyl-CoA/ethylmalonyl-CoA epimerase: AMIS_71690.
* 2-Phosphoglycolate => Glycolate. 2-Phosphoglycolate + H2O <=> Glycolate + Orthophosphate (R01334, EC 3.1.3.18). Catalysed by phosphoglycolate phosphatase: AMIS_3700, AMIS_59610.
* Glycolate + Oxygen <=> Glyoxylate + Hydrogen peroxide (R00475, EC 1.1.3.15). Catalysed by glycolate dehydrogenase FAD-linked subunit: AMIS_51020; glycolate dehydrogenase FAD-binding subunit: AMIS_1770, AMIS_51030; glycolate dehydrogenase iron-sulfur subunit: AMIS_51040.
* Hydrogen peroxide => Oxygen. 2 Hydrogen peroxide <=> Oxygen + 2 H2O (R00009, EC 1.11.1.6). Catalysed by catalase: AMIS_37880.
* Glyoxylate + L-Glutamate => 2-Oxoglutarate + Glycine. Glycine + 2-Oxoglutarate <=> Glyoxylate + L-Glutamate (R00372, EC 2.6.1.-). Catalysed by 2-aminoadipate transaminase: AMIS_80150, AMIS_81150.
* Glyoxylate => Glycine. L-Alanine + Glyoxylate <=> Pyruvate + Glycine (R00369, EC 2.6.1.-). Catalysed by 2-aminoadipate transaminase: AMIS_80150, AMIS_81150.
* Glycine => L-Serine. 5,10-Methylenetetrahydrofolate + Glycine + H2O <=> Tetrahydrofolate + L-Serine (R00945, EC 2.1.2.1). Catalysed by glycine hydroxymethyltransferase: AMIS_4650, AMIS_72010.
* Glycine => Ammonia. Glycine + Tetrahydrofolate + NAD+ <=> 5,10-Methylenetetrahydrofolate + Ammonia + CO2 + NADH + H+ (R01221, EC 1.4.1.27). Catalysed by glycine cleavage system P protein (glycine dehydrogenase): AMIS_42000; dihydrolipoyl dehydrogenase: AMIS_13890; glycine cleavage system T protein (aminomethyltransferase): AMIS_13920, AMIS_46740; glycine cleavage system H protein: AMIS_46730, AMIS_51850.
* Formate <=> CO2. Formate + NAD+ <=> H+ + CO2 + NADH (R00519, EC 1.17.1.9). Catalysed by formate dehydrogenase major subunit: AMIS_59140, AMIS_59150; formate dehydrogenase iron-sulfur subunit: AMIS_59130.
* 2-Oxoglutarate + Glyoxylate => 2-Hydroxy-3-oxoadipate. 2-Hydroxy-3-oxoadipate + CO2 <=> 2-Oxoglutarate + Glyoxylate (R00474, EC 2.2.1.5). Catalysed by multifunctional 2-oxoglutarate metabolism enzyme: AMIS_72780.
* Glycolate => Glyoxylate. Glycolate + Acceptor <=> Glyoxylate + Reduced acceptor (R00476, EC 1.1.99.14). Catalysed by glycolate dehydrogenase FAD-linked subunit: AMIS_51020; glycolate dehydrogenase FAD-binding subunit: AMIS_1770, AMIS_51030; glycolate dehydrogenase iron-sulfur subunit: AMIS_51040.
* L-Glutamate => L-Glutamine. ATP + L-Glutamate + Ammonia <=> ADP + Orthophosphate + L-Glutamine (R00253, EC 6.3.1.2). Catalysed by glutamine synthetase: AMIS_13500, AMIS_13650, AMIS_37080, AMIS_69780.
* D-Glycerate => 2-Phospho-D-glycerate. D-Glycerate + ATP <=> 2-Phospho-D-glycerate + ADP (R08572, EC 2.7.1.165). Catalysed by glycerate 2-kinase: AMIS_14090.
* Acetate => Acetyl-CoA. ATP + Acetate + CoA <=> AMP + Diphosphate + Acetyl-CoA (R00235, EC 6.2.1.1). Catalysed by acetyl-CoA synthetase: AMIS_25560, AMIS_3110.
* 4-Hydroxy-2-oxoglutarate <=> Pyruvate + Glyoxylate (R00470, EC 4.1.3.42). Catalysed by 2-dehydro-3-deoxyphosphogluconate aldolase / (4S)-4-hydroxy-2-oxoglutarate aldolase: AMIS_46520, AMIS_65670.
* N-Formylderivatives => Formate. 10-Formyltetrahydrofolate + H2O <=> Formate + Tetrahydrofolate (R00944, EC 3.5.1.10). Catalysed by formyltetrahydrofolate deformylase: AMIS_51690.
* meso-Tartaric acid <=> 2-Hydroxy-3-oxosuccinate. meso-Tartaric acid + NAD+ <=> 2-Hydroxy-3-oxosuccinate + NADH + H+ (R02545, EC 1.1.1.93). Catalysed by tartrate dehydrogenase/decarboxylase / D-malate dehydrogenase: AMIS_29260.
* (R,R)-Tartaric acid <=> 2-Hydroxy-3-oxosuccinate. (R,R)-Tartaric acid + NAD+ <=> 2-Hydroxy-3-oxosuccinate + NADH + H+ (R06180, EC 1.1.1.93). Catalysed by tartrate dehydrogenase/decarboxylase / D-malate dehydrogenase: AMIS_29260.

## Modules complete in this genome
* Glyoxylate cycle (M00012)
* Glycine cleavage system (M00621)
